One subsystem of EMBL GEMs Conexibacter woesei DSM 14684, a genome-scale metabolic model of Conexibacter woesei DSM 14684: 3 reactions and 4 genes.
The model file names no subsystems; reactions are grouped by the subsystem or pathway that their identifiers have in BiGG, VMH, KEGG or MetaCyc, so a group may be only a fragment of its pathway.

1. Acetyl-CoA synthase (propionate), EC 6.2.1.17
   ATP + CoA + Propionate (n-C3:0) -> AMP + Propanoyl-CoA + Diphosphate  (cytosol)
   Genes: WP_012932622.1 or WP_012935946.1

2. Propionyl-CoA carboxylase, EC 6.4.1.3
   ATP + Bicarbonate + Propanoyl-CoA -> ADP + H+ + (S)-Methylmalonyl-CoA + Phosphate  (cytosol)
   Genes: WP_012935623.1

3. (S)-Methylmalonate semialdehyde:NAD+ oxidoreductase (CoA-propanoylating), EC 1.2.1.27
   CoA + NAD+ + (S)-Methylmalonate semialdehyde -> CO2 + NADH + Propanoyl-CoA  (cytosol)
   Genes: WP_012936907.1

Subsystem: Propanoate metabolism